Organism: Stenotrophomonas humi. Proteins placed by automatic annotation (unreviewed entries).

Sub-pathway: L-seryl-tRNA(Sec) from L-serine and tRNA(Sec)
Step 1 of 1: serine--tRNA ligase (EC 6.1.1.11). Genes: serS (ABB26_14785, A0A0R0BZF4)
  tRNA(Ser) + L-serine + ATP = L-seryl-tRNA(Ser) + AMP + diphosphate + H(+) [RHEA:12292]
  tRNA(Sec) + L-serine + ATP = L-seryl-tRNA(Sec) + AMP + diphosphate + H(+) [RHEA:42580]

Pathway: selenocysteinyl-tRNA(Sec) biosynthesis (aminoacyl-trna biosynthesis) in Stenotrophomonas humi.
